Pathway: Arginine and proline metabolism - Cytobacillus firmus
KEGG pathway cfir00330
Organism: Cytobacillus firmus (Prokaryotes > Bacteria > Bacilli > Cytobacillus)
Genes are placed on KEGG's reference pathway by orthology. The organism may not use every step.
Class: Metabolism > Amino acid metabolism

## Polyamine biosynthesis, arginine => agmatine => putrescine => spermidine (module M00133, complete in this genome)
1) L-Arginine => Agmatine. L-Arginine <=> Agmatine + CO2 (R00566, EC 4.1.1.19). Catalysed by arginine decarboxylase: NAF01_08360.
2) Agmatine => Putrescine. Agmatine + H2O <=> Putrescine + Urea (R01157, EC 3.5.3.11). Catalysed by agmatinase: speB (NAF01_24075).
3) New starting compound: S-Adenosyl-L-methionine => S-Adenosylmethioninamine. S-Adenosyl-L-methionine + H+ <=> S-Adenosylmethioninamine + CO2 (R00178, EC 4.1.1.50). Catalysed by S-adenosylmethionine decarboxylase: speD (NAF01_12115), speD (NAF01_19870).
4) S-Adenosylmethioninamine + Putrescine => Spermidine. S-Adenosylmethioninamine + Putrescine <=> 5'-Methylthioadenosine + Spermidine (R01920, EC 2.5.1.16). Catalysed by spermidine synthase: speE (NAF01_24080).

## Proline metabolism (module M00972, complete in this genome)
1) L-Ornithine <=> L-Glutamate 5-semialdehyde. L-Ornithine + 2-Oxoglutarate <=> L-Glutamate 5-semialdehyde + L-Glutamate (R00667, EC 2.6.1.13). Catalysed by ornithine--oxo-acid transaminase: NAF01_21090.
2) L-Glutamate 5-semialdehyde <=> (S)-1-Pyrroline-5-carboxylate. L-Glutamate 5-semialdehyde <=> (S)-1-Pyrroline-5-carboxylate + H2O (R03314). Non-enzymatic.
3) (S)-1-Pyrroline-5-carboxylate <=> L-Proline. L-Proline + NAD+ <=> (S)-1-Pyrroline-5-carboxylate + NADH + H+ (R01248, EC 1.5.1.2). Catalysed by pyrroline-5-carboxylate reductase: proC (NAF01_00880), proC (NAF01_06110), proC (NAF01_18070). Alternatively: L-Proline + NADP+ <=> (S)-1-Pyrroline-5-carboxylate + NADPH + H+ (R01251, EC 1.5.1.2). Catalysed by pyrroline-5-carboxylate reductase: proC.
4) L-Proline => (S)-1-Pyrroline-5-carboxylate. L-Proline + Quinone <=> (S)-1-Pyrroline-5-carboxylate + Hydroquinone (R01253, EC 1.5.5.2). Catalysed by proline dehydrogenase: NAF01_05650, NAF01_07470.

## Proline biosynthesis, glutamate => proline (module M00015, complete in this genome)
1) L-Glutamate => L-Glutamyl 5-phosphate. ATP + L-Glutamate <=> ADP + L-Glutamyl 5-phosphate (R00239, EC 2.7.2.11). Catalysed by glutamate 5-kinase: proB (NAF01_00885), proB (NAF01_13115).
2) L-Glutamyl 5-phosphate => L-Glutamate 5-semialdehyde. L-Glutamate 5-semialdehyde + Orthophosphate + NADP+ <=> L-Glutamyl 5-phosphate + NADPH + H+ (R03313, EC 1.2.1.41). Catalysed by glutamate-5-semialdehyde dehydrogenase: NAF01_00890, NAF01_13110.
3) L-Glutamate 5-semialdehyde <=> (S)-1-Pyrroline-5-carboxylate. L-Glutamate 5-semialdehyde <=> (S)-1-Pyrroline-5-carboxylate + H2O (R03314). Non-enzymatic.
4) (S)-1-Pyrroline-5-carboxylate <=> L-Proline. Reaction R01251 (proC), as in step 3 of module M00972.

## GABA biosynthesis, eukaryotes, putrescine => GABA (module M00135, complete in this genome)
1) Putrescine => N-Acetylputrescine. Reaction R01156. No gene is listed for this step.
2) N-Acetylputrescine => N4-Acetylaminobutanal. N-Acetylputrescine + H2O + Oxygen <=> N4-Acetylaminobutanal + Ammonia + Hydrogen peroxide (R04025, EC 1.4.3.4). Catalysed by monoamine oxidase: NAF01_15125.
3) N4-Acetylaminobutanal => 4-Acetamidobutanoate. N4-Acetylaminobutanal + NAD+ + H2O <=> 4-Acetamidobutanoate + NADH + H+ (R05050, EC 1.2.1.3). Catalysed by aldehyde dehydrogenase (NAD+): NAF01_11550, NAF01_12425, NAF01_21970.
4) 4-Acetamidobutanoate => 4-Aminobutanoate. Reaction R01987. No gene is listed for this step.

## Further reactions
L-Glutamate 5-semialdehyde => L-Glutamate. L-Glutamate 5-semialdehyde + NADP+ + H2O <=> L-Glutamate + NADPH + H+ (R13148, EC 1.2.1.88). Catalysed by 1-pyrroline-5-carboxylate dehydrogenase: pruA (NAF01_01885), pruA (NAF01_21095).
L-Arginine => L-Ornithine. L-Arginine + H2O <=> L-Ornithine + Urea (R00551, EC 3.5.3.1). Catalysed by arginase: rocF (NAF01_00995).
N(omega)-Hydroxyarginine => Nitric oxide. 2 N(omega)-Hydroxyarginine + Reduced flavodoxin + 2 Oxygen <=> 2 L-Citrulline + 2 Nitric oxide + Oxidized flavodoxin + 2 H2O (R11713, EC 1.14.14.47). Catalysed by nitric-oxide synthase, bacterial: NAF01_10420.
4-Guanidinobutanamide => 4-Guanidinobutanoate. 4-Guanidinobutanamide + H2O <=> 4-Guanidinobutanoate + Ammonia (R03180, EC 3.5.1.4). Catalysed by amidase: NAF01_04885, NAF01_13705.
L-Arginine => N(omega)-Hydroxyarginine. 2 L-Arginine + 2 Reduced flavodoxin + 2 Oxygen <=> 2 N(omega)-Hydroxyarginine + 2 Oxidized flavodoxin + 2 H2O (R11712, EC 1.14.14.47). Catalysed by nitric-oxide synthase, bacterial: NAF01_10420.
4-Aminobutyraldehyde => 4-Aminobutanoate. 4-Aminobutyraldehyde + NADP+ + H2O <=> 4-Aminobutanoate + NADPH + H+ (R01986, EC 1.2.1.3). Catalysed by aldehyde dehydrogenase (NAD+): NAF01_11550, NAF01_12425, NAF01_21970.
4-Aminobutyraldehyde => 4-Aminobutanoate. 4-Aminobutyraldehyde + NAD+ + H2O <=> 4-Aminobutanoate + NADH + H+ (R02549, EC 1.2.1.3). Catalysed by aldehyde dehydrogenase (NAD+): NAF01_11550, NAF01_12425, NAF01_21970.
Putrescine => N-Acetylputrescine. Acetyl-CoA + Putrescine <=> CoA + N-Acetylputrescine (R01154, EC 2.3.1.57). Catalysed by diamine N-acetyltransferase: NAF01_02850, NAF01_07475, NAF01_15635, NAF01_24575.
Creatinine <=> Creatine. Creatinine + H2O <=> Creatine (R01884, EC 3.5.2.10). Catalysed by creatinine amidohydrolase: NAF01_10305.
Creatinine => N-Methylhydantoin. Creatinine + H2O <=> N-Methylhydantoin + Ammonia (R02922, EC 3.5.4.21). Catalysed by cytosine/creatinine deaminase: NAF01_23320.
L-Glutamate 5-semialdehyde => L-Glutamate. L-Glutamate 5-semialdehyde + NAD+ + H2O <=> L-Glutamate + NADH + H+ (R00245, EC 1.2.1.88). Catalysed by 1-pyrroline-5-carboxylate dehydrogenase: pruA.
(S)-1-Pyrroline-5-carboxylate => L-Glutamate. (S)-1-Pyrroline-5-carboxylate + NAD+ + 2 H2O <=> L-Glutamate + NADH + H+ (R00707, EC 1.2.1.88). Catalysed by 1-pyrroline-5-carboxylate dehydrogenase: pruA.
L-Proline => Hydroxyproline. L-Proline + 2-Oxoglutarate + Oxygen <=> Hydroxyproline + Succinate + CO2 (R01252, EC 1.14.11.2). Catalysed by prolyl 4-hydroxylase: NAF01_15120, NAF01_15365.
L-1-Pyrroline-3-hydroxy-5-carboxylate => Hydroxyproline. Hydroxyproline + NAD+ <=> L-1-Pyrroline-3-hydroxy-5-carboxylate + NADH + H+ (R03291, EC 1.5.1.2). Catalysed by pyrroline-5-carboxylate reductase: proC.
L-1-Pyrroline-3-hydroxy-5-carboxylate => Hydroxyproline. Hydroxyproline + NADP+ <=> L-1-Pyrroline-3-hydroxy-5-carboxylate + NADPH + H+ (R03293, EC 1.5.1.2). Catalysed by pyrroline-5-carboxylate reductase: proC.
L-4-Hydroxyglutamate semialdehyde => L-erythro-4-Hydroxyglutamate. L-erythro-4-Hydroxyglutamate + NADH + H+ <=> L-4-Hydroxyglutamate semialdehyde + NAD+ + H2O (R05051, EC 1.2.1.88). Catalysed by 1-pyrroline-5-carboxylate dehydrogenase: pruA.
L-erythro-4-Hydroxyglutamate => (4R)-4-Hydroxy-2-oxoglutarate. L-erythro-4-Hydroxyglutamate + 2-Oxoglutarate <=> (4R)-4-Hydroxy-2-oxoglutarate + L-Glutamate (R05052, EC 2.6.1.1). Catalysed by aspartate aminotransferase: NAF01_17400.
L-erythro-4-Hydroxyglutamate => (4R)-4-Hydroxy-2-oxoglutarate. D-Aspartate + (4R)-4-Hydroxy-2-oxoglutarate <=> Oxaloacetate + L-erythro-4-Hydroxyglutamate (R05053, EC 2.6.1.21). Catalysed by D-alanine transaminase: dat (NAF01_20360).
L-1-Pyrroline-3-hydroxy-5-carboxylate => L-erythro-4-Hydroxyglutamate. L-1-Pyrroline-3-hydroxy-5-carboxylate + NAD+ + 2 H2O <=> L-erythro-4-Hydroxyglutamate + NADH + H+ (R04444, EC 1.2.1.88). Catalysed by 1-pyrroline-5-carboxylate dehydrogenase: pruA.
L-1-Pyrroline-3-hydroxy-5-carboxylate => L-erythro-4-Hydroxyglutamate. L-1-Pyrroline-3-hydroxy-5-carboxylate + NADP+ + 2 H2O <=> L-erythro-4-Hydroxyglutamate + NADPH + H+ (R04445, EC 1.2.1.88). Catalysed by 1-pyrroline-5-carboxylate dehydrogenase: pruA.
L-Proline <=> D-Proline (R01255, EC 5.1.1.4). Catalysed by proline racemase: NAF01_21985.

## Compounds on the reference map, across all species
Peptide; S-Adenosyl-L-methionine; Pyruvate; L-Glutamate; Glyoxylate; L-Arginine; L-Ornithine; Urea; Putrescine; L-Proline; Agmatine; Sarcosine; p-Coumaroyl-CoA; Creatine; Spermidine; 4-Aminobutanoate; Feruloyl-CoA; 5-Aminopentanoate; N-Carbamoylputrescine; L-Aspartate 4-semialdehyde; Nitric oxide; 4-Aminobutyraldehyde; Guanidinoacetate; Spermine; D-Proline; Creatinine; Homocarnosine; 1,3-Diaminopropane; 4-Guanidinobutanoate; N-Carbamoylsarcosine; 5-Amino-2-oxopentanoic acid; S-Adenosylmethioninamine; Hydroxyproline; L-Glutamate 5-semialdehyde; N-Acetyl-L-glutamate 5-semialdehyde; Nopaline; Phosphocreatine; N-Methylhydantoin; 4-Guanidinobutanal; N-Acetylputrescine; 4-Acetamidobutanoate; 4-Guanidinobutanamide; Phosphoguanidinoacetate; L-Glutamyl 5-phosphate; N2-Succinyl-L-arginine; Norspermidine; N2-Succinyl-L-ornithine; 1-Pyrroline-2-carboxylate; 5-Guanidino-2-oxopentanoate; (S)-1-Pyrroline-5-carboxylate; Octopine; L-1-Pyrroline-3-hydroxy-5-carboxylate; trans-3-Hydroxy-L-proline; N-Succinyl-L-glutamate; N-Succinyl-L-glutamate 5-semialdehyde; N(omega)-Hydroxyarginine; N4-Acetylaminobutanal; L-4-Hydroxyglutamate semialdehyde; L-Arginine phosphate; (4R)-4-Hydroxy-2-oxoglutarate; L-erythro-4-Hydroxyglutamate; Feruloylputrescine; gamma-L-Glutamylputrescine; gamma-Glutamyl-gamma-aminobutyraldehyde; 4-(L-gamma-Glutamylamino)butanoate; Carboxyspermidine; Carboxynorspermidine; p-Coumaroylputrescine; cis-3-Hydroxy-L-proline; N1-(3-Aminopropyl)agmatine; N1-[(S)-3-amino-3-carboxypropyl]agmatine

## Modules complete in this genome
Polyamine biosynthesis, arginine => agmatine => putrescine => spermidine (M00133)
GABA biosynthesis, eukaryotes, putrescine => GABA (M00135)
Proline biosynthesis, glutamate => proline (M00015)
Proline degradation, proline => glutamate (M00970)
Proline metabolism (M00972)

## Related pathways
Citrate cycle (TCA cycle); Arginine biosynthesis; Alanine, aspartate and glutamate metabolism; Glycine, serine and threonine metabolism; Cysteine and methionine metabolism; Lysine degradation; beta-Alanine metabolism; D-Amino acid metabolism; Glutathione metabolism; Glyoxylate and dicarboxylate metabolism; Butanoate metabolism; Pantothenate and CoA biosynthesis
